Protoheme biosynthesis in Gossypium raimondii

Class: Porphyrin-containing compound metabolism. Proteins placed by automatic annotation (unreviewed entries).

Sub-pathway: protoheme from protoporphyrin-IX
Step 1 of 1: protoporphyrin ferrochelatase (EC 4.98.1.1). Genes: B456_004G287500 (A0A0D2N535), B456_003G066400 (A0A0D2NXA5), B456_009G046300 (A0A0D2Q931), B456_012G045300 (A0A0D2RXS5), B456_010G102200 (A0A0D2SQJ8)
  heme b + 2 H(+) = protoporphyrin IX + Fe(2+) [RHEA:22584]
